Organism: secondary endosymbiont of Heteropsylla cubana. Proteins placed by automatic annotation (unreviewed entries).

Sub-pathway: L-seryl-tRNA(Sec) from L-serine and tRNA(Sec)
Step 1 of 1: serine--tRNA ligase (EC 6.1.1.11). Genes: serS (A35E_00529, J3YTM8)
  tRNA(Ser) + L-serine + ATP = L-seryl-tRNA(Ser) + AMP + diphosphate + H(+) [RHEA:12292]
  tRNA(Sec) + L-serine + ATP = L-seryl-tRNA(Sec) + AMP + diphosphate + H(+) [RHEA:42580]

Pathway: selenocysteinyl-tRNA(Sec) biosynthesis (aminoacyl-trna biosynthesis) in secondary endosymbiont of Heteropsylla cubana.
